Tricarboxylic acid cycle in Nitrosomonas stercoris

Class: Carbohydrate metabolism. Proteins placed by automatic annotation (unreviewed entries).

Sub-pathway: isocitrate from oxaloacetate
Step 1 of 2: citrate synthase (unknown stereospecificity) (EC 2.3.3.16); citrate (Si)-synthase (EC 2.3.3.1). Genes: Nstercoris_02246 (A0A4Y1YS71)
  oxaloacetate + acetyl-CoA + H2O = citrate + CoA + H(+) [RHEA:16845]
Step 2 of 2: aconitate hydratase (EC 4.2.1.3). Genes: Nstercoris_00816 (A0A4Y1YNV7)
  citrate = D-threo-isocitrate [RHEA:10336]

Sub-pathway: succinate from succinyl-CoA (ligase route)
Step 1 of 1: succinate--CoA ligase (ADP-forming) (EC 6.2.1.5); succinate--CoA ligase (GDP-forming) (EC 6.2.1.4). Genes: sucD (Nstercoris_01106, A0A4Y1YL39), sucC (Nstercoris_01105, A0A4Y1YMB4), sucD (Nstercoris_01829, A0A4Y1YP15), sucC (Nstercoris_01830, A0A4Y1YPB3)
  succinate + ATP + CoA = succinyl-CoA + ADP + phosphate [RHEA:17661]
  GTP + succinate + CoA = succinyl-CoA + GDP + phosphate [RHEA:22120]

Sub-pathway: fumarate from succinate (eukaryal route)
Step 1 of 1: succinate dehydrogenase (EC 1.3.5.1). Genes: Nstercoris_00969 (A0A4Y1YPK7)
  a quinone + succinate = fumarate + a quinol [RHEA:40523]

Sub-pathway: (S)-malate from fumarate
Step 1 of 1: fumarate hydratase (EC 4.2.1.2). Genes: fumC (Nstercoris_01303, A0A4Y1YMX1)
  (S)-malate = fumarate + H2O [RHEA:12460]

Not placed at a step:
Other members. Genes: Nstercoris_00970 (A0A4Y1YLM9)
